Transport in Amphibacillus xylanus NBRC 15112
Subsystem of EMBL GEMs Amphibacillus xylanus NBRC 15112, a genome-scale metabolic model of Amphibacillus xylanus NBRC 15112. It holds 65 reactions and 68 genes.
The model file names no subsystems; reactions are grouped by the subsystem or pathway that their identifiers have in BiGG, VMH, KEGG or MetaCyc, so a group may be only a fragment of its pathway.

1. 2  hydroxymethyl phenol transport inout via proton symport (2HXMPt6)
   H+ [extracellular space] + 2 Hydroxymethyl phenol [extracellular space] ⇌ H+ [cytosol] + 2 Hydroxymethyl phenol [cytosol]

2. 2 Phosphoglycolate transport inout via proton symport (2PGLYCt6)
   H+ [extracellular space] + 2-Phosphoglycolate [extracellular space] ⇌ 2-Phosphoglycolate [cytosol] + H+ [cytosol]

3. L arabinitol transport via passive diffusion (ABTt_1)
   L Arabinitol [extracellular space] ⇌ L Arabinitol [cytosol]

4. L-arabinose transport via ABC system (ARBabc), EC 3.6.3.17
   ATP [cytosol] + H2O [cytosol] + L-Arabinose [extracellular space] → ADP [cytosol] + L-Arabinose [cytosol] + H+ [cytosol] + Phosphate [cytosol]
   Genes: WP_015009117.1 or (WP_015010835.1 and WP_015010836.1 and WP_015010837.1)

5. Arbutin transport via PEPPyr PTS (ARBTpts)
   Phosphoenolpyruvate [cytosol] + Arbutin [extracellular space] → Arbutin 6-phosphate [cytosol] + Pyruvate [cytosol]
   Genes: WP_015009588.1 and WP_015010451.1 and WP_015010550.1

6. Calcium efflux  via ABC system (CA2abc1), EC 3.6.3, 3.6.3.8
   ATP [cytosol] + Calcium [cytosol] + H2O [cytosol] → ADP [cytosol] + H+ [cytosol] + Phosphate [cytosol] + Calcium [extracellular space]
   Genes: WP_041450143.1

7. Cadmium transport out via ABC system (CD2abc1), EC 3.6.3.46
   ATP [cytosol] + Cadmium [cytosol] + H2O [cytosol] → ADP [cytosol] + H+ [cytosol] + Phosphate [cytosol] + Cadmium [extracellular space]
   Genes: WP_015009432.1 or WP_015010872.1

8. Oligo-cellulose (6) transport via ABC system (CEL6abc)
   ATP [cytosol] + H2O [cytosol] + Cellulose (n=6 repeating units) [extracellular space] → ADP [cytosol] + H+ [cytosol] + Phosphate [cytosol] + Cellulose (n=6 repeating units) [cytosol]

9. Cellobiose transport via PEP:Pyr PTS (CELLBpts_1)
   Phosphoenolpyruvate [cytosol] + Cellobiose [extracellular space] → Pyruvate [periplasm] + 6pgg c [cytosol]

10. Citrate transport in via Ni complex (CITt12)
   Citrate [extracellular space] + H+ [extracellular space] + Nickel [extracellular space] → Citrate [cytosol] + H+ [cytosol] + Nickel [cytosol]

11. Cobalt transport via ABC system (COabc)
   ATP [cytosol] + H2O [cytosol] + Co2+ [extracellular space] → ADP [cytosol] + Co2+ [cytosol] + H+ [cytosol] + Phosphate [cytosol]
   Genes: (WP_015011077.1 and WP_015011078.1) or (WP_015008890.1 and WP_015008891.1 and WP_015008892.1)

12. Cytosine transport in via proton symport (CSNt2)
   Cytosine [extracellular space] + H+ [extracellular space] → Cytosine [cytosol] + H+ [cytosol]

13. Copper export via ATPase (Cut1), EC 3.6.3.4
   ATP [cytosol] + Cu2+ [cytosol] + H2O [cytosol] → ADP [cytosol] + H+ [cytosol] + Phosphate [cytosol] + Cu2+ [extracellular space]
   Genes: WP_015009286.1

14. D-alanine transport via proton symport (DALAt2r)
   D-Alanine [extracellular space] + H+ [extracellular space] ⇌ D-Alanine [cytosol] + H+ [cytosol]
   Genes: WP_015009618.1

15. Dodecanoate transport via proton symport (DDCAt2pp)
   Dodecanoate (n-C12:0) [periplasm] + H+ [periplasm] → Dodecanoate (n-C12:0) [cytosol] + H+ [cytosol]

16. Dihydroxyacetone transport via facilitated diffusion (DHAt)
   Dihydroxyacetone [extracellular space] ⇌ Dihydroxyacetone [cytosol]

17. D-serine transport via proton symport (DSERt2)
   H+ [extracellular space] + D-Serine [extracellular space] ⇌ H+ [cytosol] + D-Serine [cytosol]
   Genes: WP_015009618.1

18. Ethanolamine transport inout via proton symport (ETHAt6)
   Ethanolamine [extracellular space] + H+ [extracellular space] → Ethanolamine [cytosol] + H+ [cytosol]
   Genes: WP_015010713.1

19. Iron (II) transport via ABC system (FE2abc)
   ATP [cytosol] + H2O [cytosol] + Fe2+ [extracellular space] → ADP [cytosol] + Fe2+ [cytosol] + H+ [cytosol] + Phosphate [cytosol]
   Genes: WP_015011108.1

20. D-fructose transport via PEP:Pyr PTS (FRUpts)
   Phosphoenolpyruvate [cytosol] + D-Fructose [extracellular space] → D-Fructose 1-phosphate [cytosol] + Pyruvate [cytosol]
   Genes: WP_015009142.1 or (WP_015009142.1 and WP_015009588.1 and WP_015010550.1)

21. D-glucose transport via PEP:Pyr PTS (GLCpts)
   Phosphoenolpyruvate [cytosol] + D-Glucose [extracellular space] → D-Glucose 6-phosphate [cytosol] + Pyruvate [cytosol]
   Genes: (WP_015009333.1 and WP_015009444.1) or (WP_015009444.1 and WP_015009588.1 and WP_015010550.1)

22. Glucan transport via ATP transporter (GLUCAN2abc)
   ATP [cytosol] + H2O [cytosol] + Beta-1,3/1,4-glucan (Barley, n=6, Glc beta1->3,4 Glc) [extracellular space] → ADP [cytosol] + H+ [cytosol] + Phosphate [cytosol] + Beta-1,3/1,4-glucan (Barley, n=6, Glc beta1->3,4 Glc) [cytosol]

23. Glucan transport via ATP transporter (GLUCANabc)
   ATP [cytosol] + H2O [cytosol] + Beta-1,3/1,4-glucan (Barley, n=4, Glc beta1->3,4 Glc) [extracellular space] → ADP [cytosol] + H+ [cytosol] + Phosphate [cytosol] + Beta-1,3/1,4-glucan (Barley, n=4, Glc beta1->3,4 Glc) [cytosol]

24. Glycine betaine transport via ABC system (GLYBabc)
   ATP [cytosol] + H2O [cytosol] + Glycine betaine [extracellular space] → ADP [cytosol] + Glycine betaine [cytosol] + H+ [cytosol] + Phosphate [cytosol]
   Genes: WP_015009439.1 and WP_015009440.1 and WP_015009441.1

25. Glycine betaine transport via proton symport, reversible (GLYBt2r)
   Glycine betaine [extracellular space] + H+ [extracellular space] ⇌ Glycine betaine [cytosol] + H+ [cytosol]

26. Sn-Glycerol 3-phosphate transport via ABC system (GLYC3Pabc), EC 3.6.3.20
   ATP [cytosol] + H2O [cytosol] + Glycerol 3-phosphate [extracellular space] → ADP [cytosol] + Glycerol 3-phosphate [cytosol] + H+ [cytosol] + Phosphate [cytosol]
   Genes: WP_015010465.1 and WP_015010466.1 and WP_015010565.1 and WP_041450332.1

27. Bicarbonate transport via ABC (HCO3abc)
   ATP [cytosol] + H2O [cytosol] + Bicarbonate [extracellular space] → ADP [cytosol] + H+ [cytosol] + Bicarbonate [cytosol] + Phosphate [cytosol]

28. Hexadecanoate transport via proton symport (HDCAt2pp)
   H+ [periplasm] + Hexadecanoate (n-C16:0) [periplasm] → H+ [cytosol] + Hexadecanoate (n-C16:0) [cytosol]
   Genes: WP_041450176.1

29. Mercury transport (HGt)
   Hg2+ [extracellular space] ⇌ Hg2+ [cytosol]
   Genes: WP_015009285.1

30. Hydroquinone transport inout via proton symport (HQNt6)
   H+ [extracellular space] + Hydroquinone [extracellular space] ⇌ H+ [cytosol] + Hydroquinone [cytosol]

31. L isoleucine reversible transport via proton symport (ILEt2r)
   H+ [extracellular space] + L-Isoleucine [extracellular space] ⇌ H+ [cytosol] + L-Isoleucine [cytosol]
   Genes: WP_015011051.1

32. Lactose transport via PEP:Pyr PTS (LACpts)
   Phosphoenolpyruvate [cytosol] + Lactose [extracellular space] → Pyruvate [cytosol] + Lactose-6-phosphate [cytosol]

33. Lactose transport via ABC system (import) (LCTSabc)
   ATP [cytosol] + H2O [cytosol] + Lactose [extracellular space] → ADP [cytosol] + H+ [cytosol] + Lactose [cytosol] + Phosphate [cytosol]
   Genes: WP_015010624.1 and WP_015010835.1 and WP_015010954.1

34. L leucine reversible transport via proton symport (LEUt2r)
   H+ [extracellular space] + L-Leucine [extracellular space] ⇌ H+ [cytosol] + L-Leucine [cytosol]
   Genes: WP_015011051.1

35. Laminoribiose transport via ABC-transporter (LMN2abc)
   ATP [cytosol] + H2O [cytosol] + Laminaribiose [extracellular space] → ADP [cytosol] + H+ [cytosol] + Phosphate [cytosol] + Laminaribiose [cytosol]

36. Maltose transport via ABC system (MALTabc), EC 3.6.3.19
   ATP [cytosol] + H2O [cytosol] + Maltose [extracellular space] → ADP [cytosol] + H+ [cytosol] + Maltose [cytosol] + Phosphate [cytosol]
   Genes: (WP_015009118.1 and WP_015009119.1 and WP_015010624.1) or (WP_015010465.1 and WP_015010466.1 and WP_015010565.1 and WP_041450332.1)

37. MALTHPabc
   ATP [cytosol] + H2O [cytosol] + Maltoheptaose [extracellular space] → ADP [cytosol] + H+ [cytosol] + Maltoheptaose [cytosol] + Phosphate [cytosol]

38. MAN1P transport inout via proton symport (MAN1Pt6)
   H+ [extracellular space] + D-Mannose 1-phosphate [extracellular space] ⇌ H+ [cytosol] + D-Mannose 1-phosphate [cytosol]

39. Mannotetraose transport via ABC transporter (MANTTRabc)
   ATP [cytosol] + H2O [cytosol] + Mannotetraose [extracellular space] → ADP [cytosol] + H+ [cytosol] + Phosphate [cytosol] + Mannotetraose [cytosol]

40. L-methionine transport via ABC system (METabc)
   ATP [cytosol] + H2O [cytosol] + L-Methionine [extracellular space] → ADP [cytosol] + H+ [cytosol] + L-Methionine [cytosol] + Phosphate [cytosol]
   Genes: (WP_015009544.1 and WP_015009545.1 and WP_015009546.1) or (WP_015011007.1 and WP_015011008.1 and WP_015011009.1)

41. L methionine S oxide transport via ABC system (METSabc)
   ATP [cytosol] + H2O [cytosol] + L Methionine S oxide [extracellular space] → ADP [cytosol] + H+ [cytosol] + Phosphate [cytosol] + L Methionine S oxide [cytosol]
   Genes: WP_015009544.1 and WP_015009545.1 and WP_015009546.1

42. Magnesium transport in/out via permease (no H+) (MGt5)
   Magnesium [extracellular space] → Magnesium [cytosol]
   Genes: WP_015010499.1

43. Manganese transport via ABC system (MNabc), EC 3.6.3.35
   ATP [cytosol] + H2O [cytosol] + Mn2+ [extracellular space] → ADP [cytosol] + H+ [cytosol] + Mn2+ [cytosol] + Phosphate [cytosol]
   Genes: WP_015010577.1 or (WP_015009537.1 and WP_015009538.1)

44. Octadecanoate transport via proton symport (OCDCAt2pp)
   H+ [periplasm] + Octadecanoate (n-C18:0) [periplasm] → H+ [cytosol] + Octadecanoate (n-C18:0) [cytosol]

45. Phosphate transport via ABC system (PIabc), EC 3.6.3.27
   ATP [cytosol] + H2O [cytosol] + Phosphate [extracellular space] → ADP [cytosol] + H+ [cytosol] + 2 Phosphate [cytosol]
   Genes: WP_015009788.1 or (WP_015009061.1 and WP_015009062.1 and WP_015009063.1 and WP_015009064.1)

46. Phosphate transport in/out via three Na+ symporter (PIt7)
   3 Sodium [extracellular space] + Phosphate [extracellular space] → 3 Sodium [cytosol] + Phosphate [cytosol]
   Genes: WP_015009869.1

47. L-proline transport via ABC system (PROabc)
   ATP [cytosol] + H2O [cytosol] + L-Proline [extracellular space] → ADP [cytosol] + H+ [cytosol] + Phosphate [cytosol] + L-Proline [cytosol]
   Genes: WP_015009439.1 and WP_015009440.1 and WP_015009441.1

48. Riboflavin transport in via proton symport (RIBFLVt2)
   H+ [extracellular space] + Riboflavin [extracellular space] → H+ [cytosol] + Riboflavin [cytosol]
   Genes: WP_015009594.1

49. Salicin transport via PEP:Pyr PTS (SALCpts)
   Phosphoenolpyruvate [cytosol] + Salicin [extracellular space] → Pyruvate [cytosol] + Salicin 6-phosphate [cytosol]
   Genes: WP_015009588.1 and WP_015010451.1 and WP_015010550.1

50. Sulfate transport in via proton symport (SO4t2)
   H+ [extracellular space] + Sulfate [extracellular space] → H+ [cytosol] + Sulfate [cytosol]
   Genes: WP_015011047.1

51. Spermidine transport via ABC system (SPMDabc), EC 3.6.3.31
   ATP [cytosol] + H2O [cytosol] + Spermidine [extracellular space] → ADP [cytosol] + H+ [cytosol] + Phosphate [cytosol] + Spermidine [cytosol]
   Genes: WP_015011034.1 and WP_015011035.1 and WP_015011037.1 and WP_041450197.1

52. Sulfur diffusion (St)
   Sulfur [extracellular space] ⇌ Sulfur [cytosol]
   Genes: none (spontaneous)

53. Sucrose transport via PEP:Pyr PTS (SUCpts)
   Phosphoenolpyruvate [cytosol] + Sucrose [extracellular space] → Pyruvate [cytosol] + Sucrose 6-phosphate [cytosol]
   Genes: WP_015009588.1 and WP_015010540.1 and WP_015010550.1

54. Thiamine transport via ABC system (THMabc)
   ATP [cytosol] + H2O [cytosol] + Thiamin [extracellular space] → ADP [cytosol] + H+ [cytosol] + Phosphate [cytosol] + Thiamin [cytosol]

55. L tryptophan reversible transport via proton symport (TRPt2r)
   H+ [extracellular space] + L-Tryptophan [extracellular space] ⇌ H+ [cytosol] + L-Tryptophan [cytosol]
   Genes: WP_015009465.1

56. Tetradecanoate transport via proton symport (TTDCAt2pp)
   H+ [periplasm] + Tetradecanoate (n-C14:0) [periplasm] → H+ [cytosol] + Tetradecanoate (n-C14:0) [cytosol]

57. Uracil transport in via proton symport (URAt2)
   H+ [extracellular space] + Uracil [extracellular space] → H+ [cytosol] + Uracil [cytosol]
   Genes: WP_015010294.1

58. L valine reversible transport via proton symport (VALt2r)
   H+ [extracellular space] + L-Valine [extracellular space] ⇌ H+ [cytosol] + L-Valine [cytosol]
   Genes: WP_015011051.1

59. Xylotriose ABC transport (XYL3abc)
   ATP [cytosol] + H2O [cytosol] + Xylotriose [extracellular space] → ADP [cytosol] + H+ [cytosol] + Phosphate [cytosol] + Xylotriose [cytosol]

60. D-xylose transport via ABC system (XYLabc)
   ATP [cytosol] + H2O [cytosol] + D-Xylose [extracellular space] → ADP [cytosol] + H+ [cytosol] + Phosphate [cytosol] + D-Xylose [cytosol]
   Genes: WP_015009146.1 and WP_015009147.1 and WP_015009151.1

61. Oligo-xylan ABC transport (XYLANabc)
   ATP [cytosol] + H2O [cytosol] + Xylan (4 backbone units, 1 glcur side chain) [extracellular space] → ADP [cytosol] + H+ [cytosol] + Phosphate [cytosol] + Xylan (4 backbone units, 1 glcur side chain) [cytosol]

62. Xylobiose ABC transport (XYLBabc)
   ATP [cytosol] + H2O [cytosol] + Xylobiose [extracellular space] → ADP [cytosol] + H+ [cytosol] + Phosphate [cytosol] + Xylobiose [cytosol]

63. Zinc transport via ABC system (ZNabc), EC 3.6.3.5
   ATP [cytosol] + H2O [cytosol] + Zinc [extracellular space] → ADP [cytosol] + H+ [cytosol] + Phosphate [cytosol] + Zinc [cytosol]
   Genes: WP_015010577.1 or (WP_015009537.1 and WP_015009538.1)

64. D-ribose transport via ABC system (RIBabc), EC 3.6.3.17
   ATP [cytosol] + H2O [cytosol] + D-Ribose [extracellular space] → ADP [cytosol] + H+ [cytosol] + Phosphate [cytosol] + D-Ribose [cytosol]
   Genes: WP_015010670.1 and WP_015010671.1 and WP_015010672.1 and WP_015010673.1

65. D ribose transport out via ABC system (RIBabc1)
   ATP [cytosol] + H2O [cytosol] + D-Ribose [cytosol] → ADP [cytosol] + H+ [cytosol] + Phosphate [cytosol] + D-Ribose [extracellular space]
   Genes: WP_015010670.1 and WP_015010671.1 and WP_015010672.1 and WP_015010673.1